A KEGG organism pathway
Organism: Edaphobacter paludis (Prokaryotes > Bacteria > Acidobacteriota > Edaphobacter)
Projected from a reference pathway through KEGG orthologs, so not all of it need apply to this organism.
Only part of this genome's gene assignments is listed here.

Genes:
- rplA (P4G45_12845): large subunit ribosomal protein L1 [K02863]
- rplJ (P4G45_12840): large subunit ribosomal protein L10 [K02864]
- rplK (P4G45_03810): large subunit ribosomal protein L11 [K02867]
- rplN (P4G45_02850): large subunit ribosomal protein L14 [K02874]
- rplO (P4G45_02895): large subunit ribosomal protein L15 [K02876]
- rplP (P4G45_02835): large subunit ribosomal protein L16 [K02878]
- rplQ (P4G45_02945): large subunit ribosomal protein L17 [K02879]
- rplR (P4G45_02880): large subunit ribosomal protein L18 [K02881]
- rplB (P4G45_02815): large subunit ribosomal protein L2 [K02886]
- rplT (P4G45_01950): large subunit ribosomal protein L20 [K02887]
- rplU (P4G45_01690): large subunit ribosomal protein L21 [K02888]
- rplV (P4G45_02825): large subunit ribosomal protein L22 [K02890]
- rplX (P4G45_02855): large subunit ribosomal protein L24 [K02895]
- rpmA (P4G45_01695): large subunit ribosomal protein L27 [K02899]
- rpmB (P4G45_15300): large subunit ribosomal protein L28 [K02902]
- rpmC (P4G45_02840): large subunit ribosomal protein L29 [K02904]
- rplC (P4G45_02800): large subunit ribosomal protein L3 [K02906]
- rpmD (P4G45_02890): large subunit ribosomal protein L30 [K02907]
- rpmE (P4G45_02725): large subunit ribosomal protein L31 [K02909]
- rpmF (P4G45_14930): large subunit ribosomal protein L32 [K02911]
- rpmG (P4G45_03790): large subunit ribosomal protein L33 [K02913]
- rpmH (P4G45_16820): large subunit ribosomal protein L34 [K02914]
- rpmI (P4G45_01955): large subunit ribosomal protein L35 [K02916]
- rpmJ (P4G45_02920): large subunit ribosomal protein L36 [K02919]
- rplL (P4G45_12835): large subunit ribosomal protein L7/L12 [K02935]
- rplI (P4G45_15005): large subunit ribosomal protein L9 [K02939]
- rpsK (P4G45_02930): small subunit ribosomal protein S11 [K02948]
- rpsL (P4G45_02775): small subunit ribosomal protein S12 [K02950]
- rpsM (P4G45_02925): small subunit ribosomal protein S13 [K02952]
- rpsO (P4G45_05425): small subunit ribosomal protein S15 [K02956]
- rpsP (P4G45_04645): small subunit ribosomal protein S16 [K02959]
- rpsQ (P4G45_02845): small subunit ribosomal protein S17 [K02961]
- rpsR (P4G45_15010): small subunit ribosomal protein S18 [K02963]
- rpsS (P4G45_02820): small subunit ribosomal protein S19 [K02965]
- rpsB (P4G45_13535): small subunit ribosomal protein S2 [K02967]
- rpsU (P4G45_01710): small subunit ribosomal protein S21 [K02970]
- rpsC (P4G45_02830): small subunit ribosomal protein S3 [K02982]
- rpsD (P4G45_02935): small subunit ribosomal protein S4 [K02986]
- rpsE (P4G45_02885): small subunit ribosomal protein S5 [K02988]
- rpsF (P4G45_15015): small subunit ribosomal protein S6 [K02990]
- rpsG (P4G45_02780): small subunit ribosomal protein S7 [K02992]
- rpsH (P4G45_02870): small subunit ribosomal protein S8 [K02994]
- rpsI (P4G45_13540): small subunit ribosomal protein S9 [K02996]

Name of this pathway: Ribosome - Edaphobacter paludis
KEGG pathway epl03010
Class: Genetic Information Processing > Translation
